# Cellular respiration > oxidative phosphorylation > cytochrome c oxidase complex > core components > component COX5c

Organism: Hordeum vulgare
Source: MapMan bin assignment (PLAZA 5.0)

Genes assigned to this bin (3):
- Horvu_MOREX_3H01G100500
- Horvu_MOREX_3H01G592300
- Horvu_MOREX_5H01G143700

Identifier: 2.4.5.1.5
Parent bin: Cellular respiration > oxidative phosphorylation > cytochrome c oxidase complex > core components
